Bacterial invasion of epithelial cells - Paralichthys olivaceus (Japanese flounder)
KEGG pathway pov05100
Organism: Paralichthys olivaceus (Japanese flounder) (Eukaryotes > Animals > Fishes > other Teleostei)
The steps and any description are KEGG's general ones. This genome's genes are matched to them by orthology.
Class: Human Diseases > Infectious disease: bacterial

Many pathogenic bacteria can invade phagocytic and non-phagocytic cells and colonize them intracellularly, then become disseminated to other cells. Invasive bacteria induce their own uptake by non-phagocytic host cells (e.g. epithelial cells) using two mechanisms referred to as zipper model and trigger model. Listeria, Staphylococcus, Streptococcus, and Yersinia are examples of bacteria that enter using the zipper model. These bacteria express proteins on their surfaces that interact with cellular receptors, initiating signalling cascades that result in close apposition of the cellular membrane around the entering bacteria. Shigella and Salmonella are the examples of bacteria entering cells using the trigger model. These bacteria use type III secretion systems to inject protein effectors that interact with the actin cytoskeleton.

## Interactions and regulation (reference wiring, genes placed by orthology)
* cdh1/109624646 [CDH1] activates ctnnb1/109631741 [CTNNB1].
* ctnnb1/109631741 [CTNNB1] is linked to ctnna1/ctnna2 and arhgap10 (relation type not given).
* arhgap10 activates actb1/actb2/109645626 [ACTB_G1].
* cbl/109635803 [CBL] ubiquitinates met.
* met phosphorylates gab1/109644474 [GAB1].
* gab1/109644474 [GAB1] activates pik3r1 group (pik3r1, pik3r2, pik3r3b, pik3cd, pik3cb, 109636617 [PIK3R1_2_3], 109646274 [PIK3R1_2_3], 109639237 [PIK3CA_B_D], 109640251 [PIK3CA_B_D], 109642929 [PIK3CA_B_D]) and crkl/109634381 [CRK]/109635835 [CRK].
* pik3r1 group activates cdc42 group (cdc42, cdc42l, 109641595 [CDC42], 109642445 [CDC42]).
* cdc42 group activates wasla/waslb.
* wasla/waslb activates actr2 group (actr2, arpc5b, arpc5a, arpc4, arpc3, arpc1a, arpc1b, arpc2, 109646890 [ACTR2], 109637345 [ACTR3], 109641820 [ACTR3], 109647634 [ACTR3], 109629257 [ARPC4], 109640370 [ARPC1A_B]).
* actr2 group activates actb1/actb2/109645626 [ACTB_G1].
* crkl/109634381 [CRK]/109635835 [CRK] activates dock1.
* dock1 activates rac1/109638710 [RAC1].
* rac1/109638710 [RAC1] activates wasf1/wasf2.
* wasf1/wasf2 activates actr2 group.
* src activates hcls1/cttn and ptk2aa/109632156 [PTK2].
* hcls1/cttn activates dnm1a group (dnm1a, dnm2b, dnm2a, 109638496 [DNM1_3], 109645479 [DNM1_3]).
* ptk2aa/109632156 [PTK2] activates bcar1.
* bcar1 phosphorylates pxnb.
* pxnb activates actb1/actb2/109645626 [ACTB_G1].
* fn1a/109624813 [FN1] activates itga5 group (itga5, itgb1a, 109628853 [ITGA5], 109643142 [ITGA5], 109643675 [ITGB1]).
* itga5 group activates ilk/109630358 [ILK].
* ilk/109630358 [ILK] phosphorylates pxnb.
* arhgef26 activates rhogd/rhogb.
* rhogd/rhogb activates elmo1/elmo2/elmo3.
* elmo1/elmo2/elmo3 activates dock1.
* rhoab group (rhoab, 109635178 [RHOA], 109635208 [RHOA], 109635489 [RHOA], 109638588 [RHOA]) activates actb1/actb2/109645626 [ACTB_G1].
* vcl activates actb1/actb2/109645626 [ACTB_G1].

## Genes
* pik3cd (109630509): phosphatidylinositol 4,5-bisphosphate 3-kinase catalytic subunit delta isoform isoform X1 [K00922; EC 2.7.1.153]
* pik3cb (109634439): phosphatidylinositol 4,5-bisphosphate 3-kinase catalytic subunit beta isoform [K00922; EC 2.7.1.153]
* 109639237: phosphatidylinositol 4,5-bisphosphate 3-kinase catalytic subunit alpha isoform [K00922; EC 2.7.1.153]
* 109640251: phosphatidylinositol 4,5-bisphosphate 3-kinase catalytic subunit alpha isoform-like [K00922; EC 2.7.1.153]
* 109642929: phosphatidylinositol 4,5-bisphosphate 3-kinase catalytic subunit alpha isoform-like [K00922; EC 2.7.1.153]
* dnm1a (109626068): LOW QUALITY PROTEIN: dynamin-1 [K01528; EC 3.6.5.5]
* 109638496: dynamin-3-like [K01528; EC 3.6.5.5]
* 109645479: dynamin-1 [K01528; EC 3.6.5.5]
* 109631741: catenin beta 1 [K02105]
* ctnnb1 (109632157): catenin beta-1 [K02105]
* pik3r1 (109626360): phosphatidylinositol 3-kinase regulatory subunit alpha isoform X1 [K02649]
* 109636617: phosphatidylinositol 3-kinase regulatory subunit gamma-like [K02649]
* pik3r2 (109638609): phosphatidylinositol 3-kinase regulatory subunit beta-like [K02649]
* pik3r3b (109642569): phosphatidylinositol 3-kinase regulatory subunit gamma [K02649]
* 109646274: phosphatidylinositol 3-kinase regulatory subunit gamma-like isoform X1 [K02649]
* rac1 (109626935): ras-related C3 botulinum toxin substrate 1 [K04392]
* 109638710: ras-related C3 botulinum toxin substrate 1-like [K04392]
* cdc42 (109629172): cell division control protein 42 homolog isoform X1 [K04393]
* 109641595: cell division control protein 42 homolog [K04393]
* 109642445: cell division control protein 42 homolog isoform X1 [K04393]
* cdc42l (109643474): cell division control protein 42 homolog [K04393]
* crkl (109626378): crk-like protein [K04438]
* 109634381: C-crk adapter molecule crk [K04438]
* 109635835: C-crk adapter molecule crk [K04438]
* rhoab (109630779): rho-related GTP-binding protein RhoA-B [K04513]
* 109635178: rho-related GTP-binding protein RhoA-D [K04513]
* 109635208: rho-related GTP-binding protein RhoA-C-like [K04513]
* 109635489: Ras homolog gene family, member A [K04513]
* 109638588: transforming protein RhoA [K04513]
* clta (109627608): clathrin light chain A isoform X1 [K04644]
* cltb (109626676): clathrin light chain B isoform X1 [K04645]
* cltca (109628539): clathrin heavy chain 1 isoform X1 [K04646]
* 109634499: clathrin heavy chain 1-like isoform X1 [K04646]
* cltcl1 (109637082): clathrin heavy chain 1-like isoform X1 [K04646]
* cbl (109630213): E3 ubiquitin-protein ligase CBL [K04707; EC 2.3.2.27]
* 109635803: E3 ubiquitin-protein ligase CBL-like [K04707; EC 2.3.2.27]
* met (109624638): hepatocyte growth factor receptor [K05099; EC 2.7.10.1]
* 109624646: B-cadherin-like [K05689]
* cdh1 (109634041): B-cadherin-like [K05689]
* ctnna1 (109637355): catenin alpha-1-like [K05691]
* ctnna2 (109637847): catenin alpha-2 [K05691]
* actb1 (109639577): actin, cytoplasmic 2 [K05692]
* actb2 (109644268): actin, cytoplasmic 1 [K05692]
* 109645626: actin, non-muscle 6.2 [K05692]
* vcl (109626879): vinculin isoform X1 [K05700]
* src (109635513): proto-oncogene tyrosine-protein kinase Src [K05704; EC 2.7.10.2]
* 109624813: fibronectin-like [K05717]
* fn1a (109631336): fibronectin-like [K05717]
* itgb1a (109629800): integrin beta-1 isoform X1 [K05719]
* 109643675: integrin beta-1-like isoform X1 [K05719]
* 109632156: LOW QUALITY PROTEIN: focal adhesion kinase 1-like [K05725; EC 2.7.10.2]
* ptk2aa (109638831): focal adhesion kinase 1 isoform X1 [K05725; EC 2.7.10.2]
* bcar1 (109642993): breast cancer anti-estrogen resistance protein 1-like [K05726]
* wasf2 (109631777): wiskott-Aldrich syndrome protein family member 2 [K05748]
* wasf1 (109636179): wiskott-Aldrich syndrome protein family member 1 isoform X1 [K05753]
* arpc5b (109636604): actin-related protein 2/3 complex subunit 5-like [K05754]
* arpc5a (109647616): actin-related protein 2/3 complex subunit 5-like [K05754]
* arpc4 (109629215): actin-related protein 2/3 complex subunit 4 [K05755]
* 109629257: actin-related protein 2/3 complex subunit 4-like isoform X1 [K05755]
* arpc3 (109626340): actin-related protein 2/3 complex subunit 3 [K05756]
* arpc1a (109639264): actin-related protein 2/3 complex subunit 1A [K05757]
* arpc1b (109639285): actin-related protein 2/3 complex subunit 1B-like [K05757]
* 109640370: actin-related protein 2/3 complex subunit 1A-like [K05757]
* arpc2 (109646171): actin-related protein 2/3 complex subunit 2 [K05758]
* pxnb (109633818): paxillin [K05760]
* hcls1 (109632724): src substrate cortactin-like [K06106]
* cttn (109647145): src substrate cortactin-like [K06106]
* ilk (109628344): integrin-linked protein kinase-like [K06272; EC 2.7.11.1]
* 109630358: integrin-linked protein kinase [K06272; EC 2.7.11.1]
* cav1 (109624615): caveolin-1 [K06278]
* shc1 (109633454): SHC-transforming protein 1 isoform X1 [K06279]
* 109628853: integrin alpha-5-like [K06484]
* 109643142: integrin alpha-5-like [K06484]
* itga5 (109643146): integrin alpha-5-like [K06484]
* rhogd (109626006): rho-related GTP-binding protein RhoG-like [K07863]
* rhogb (109643349): rho-related GTP-binding protein RhoG-like [K07863]
* gab1 (109638323): GRB2-associated-binding protein 1 [K09593]
* 109644474: GRB2-associated-binding protein 1 [K09593]
* elmo1 (109631816): engulfment and cell motility protein 1 isoform X1 [K12366]
* cav2 (109623973): caveolin-2 [K12958]
* cav4b (109630680): caveolin-2-like [K12958]
* cav4a (109638468): caveolin-2-like [K12958]
* cav3 (109628921): caveolin-3 [K12959]
* dock1 (109626977): dedicator of cytokinesis protein 1 [K13708]
* mad2l2 (109630511): mitotic spindle assembly checkpoint protein MAD2B [K13728]
* arhgap10 (109638369): rho GTPase-activating protein 10 [K13736]
* cd2ap (109632464): CD2-associated protein isoform X1 [K13738]
* arhgef26 (109630067): rho guanine nucleotide exchange factor 26 [K13744]
* septin9b (109627595): neuronal-specific septin-3-like isoform X1 [K16938]
* septin3 (109627631): neuronal-specific septin-3-like isoform X1 [K16938]
* septin9a (109639439): neuronal-specific septin-3-like isoform X1 [K16938]
* septin12 (109639476): uncharacterized protein LOC109639476 isoform X1 [K16938]
* septin6 (109626462): septin-6 isoform X1 [K16939]
* septin8a (109635797): septin-8-A [K16939]
* septin8 (109641005): septin-8 isoform X1 [K16939]
* zgc:63587 (109637126): septin-2 [K16942]
* septin2 (109639559): septin-2B isoform X1 [K16942]
* actr2 (109643804): actin-related protein 2 [K17260]
* 109646890: actin-related protein 2-A-like [K17260]
* shc2 (109625730): SHC-transforming protein 2 isoform X1 [K17447]
* shc3 (109642612): SHC-transforming protein 3-like isoform X1 [K17448]
* shc4 (109637245): SHC-transforming protein 4 [K17449]
* 109637345: actin-related protein 3-like [K18584]
* 109641820: actin-related protein 3 [K18584]
* 109647634: actin-related protein 3B-like [K18584]
* elmo2 (109629278): engulfment and cell motility protein 2 [K18985]
* elmo3 (109624624): engulfment and cell motility protein 3 [K19241]
* dnm2b (109627339): dynamin-2-like [K23484; EC 3.6.5.5]
* dnm2a (109634182): dynamin-2 isoform X1 [K23484; EC 3.6.5.5]
* wasla (109624616): neural Wiskott-Aldrich syndrome protein isoform X1 [K23612]
* waslb (109642783): neural Wiskott-Aldrich syndrome protein-like isoform X1 [K23612]
